Aminoacyl-tRNA synthetases in Candidatus Saccharibacteria bacterium GW2011 GWC2 44 17

Genome GCA_001029695.1 (Other_Bacteria); 21 of 26 orthologous groups present.

- AlaS, Alanyl-tRNA synthetase (COG0013; EC 6.1.1.7): UW38_C0001G0440 (AKM80296.1, 634 aa)
  tRNA(Ala) + L-alanine + ATP = L-alanyl-tRNA(Ala) + AMP + diphosphate
- ArgS, Arginyl-tRNA synthetase (COG0018; EC 6.1.1.19): UW38_C0001G0824 (AKM80663.1, 541 aa)
  tRNA(Arg) + L-arginine + ATP = L-arginyl-tRNA(Arg) + AMP + diphosphate
- AspS, Aspartyl-tRNA synthetase (COG0173; EC 6.1.1.12): UW38_C0001G0631 (AKM80476.1, 591 aa)
  tRNA(Asp) + L-aspartate + ATP = L-aspartyl-tRNA(Asp) + AMP + diphosphate
- CysS, Cysteinyl-tRNA synthetase (COG0215; EC 6.1.1.16): UW38_C0001G0121 (AKM79990.1, 482 aa)
  tRNA(Cys) + L-cysteine + ATP = L-cysteinyl-tRNA(Cys) + AMP + diphosphate
- GatA, Asp-tRNAAsn/Glu-tRNAGln amidotransferase A subunit or related amidase (COG0154; EC 6.3.5.7): UW38_C0001G0278 (AKM80141.1, 458 aa)
  L-glutamyl-tRNA(Gln) + L-glutamine + ATP + H2O = L-glutaminyl-tRNA(Gln) + L-glutamate + ADP + phosphate + H(+)
- GatB, Asp-tRNAAsn/Glu-tRNAGln amidotransferase B subunit (COG0064): UW38_C0001G0276 (AKM80139.1, 490 aa)
- GatC, Asp-tRNAAsn/Glu-tRNAGln amidotransferase C subunit (COG0721): UW38_C0001G0279 (AKM80142.1, 96 aa)
- GRS1, Glycyl-tRNA synthetase (COG0423; EC 6.1.1.14): UW38_C0001G1048 (AKM80878.1, 464 aa)
  tRNA(Gly) + glycine + ATP = glycyl-tRNA(Gly) + AMP + diphosphate
- HisS, Histidyl-tRNA synthetase (COG0124; EC 6.1.1.21): UW38_C0001G0236 (AKM80101.1, 449 aa)
  tRNA(His) + L-histidine + ATP = L-histidyl-tRNA(His) + AMP + diphosphate + H(+)
- IleS, Isoleucyl-tRNA synthetase (COG0060; EC 6.1.1.5): UW38_C0001G0969 (AKM80799.1, 969 aa)
  tRNA(Ile) + L-isoleucine + ATP = L-isoleucyl-tRNA(Ile) + AMP + diphosphate
- LeuS, Leucyl-tRNA synthetase (COG0495; EC 6.1.1.4): UW38_C0001G0345 (AKM80207.1, 835 aa)
  tRNA(Leu) + L-leucine + ATP = L-leucyl-tRNA(Leu) + AMP + diphosphate
- LysU, Lysyl-tRNA synthetase (class II) (COG1190; EC 6.1.1.6): UW38_C0001G1005 (AKM80835.1, 499 aa)
  tRNA(Lys) + L-lysine + ATP = L-lysyl-tRNA(Lys) + AMP + diphosphate
- MetG, Methionyl-tRNA synthetase (COG0143; EC 6.1.1.10): UW38_C0001G0449 (AKM80305.1, 498 aa)
  tRNA(Met) + L-methionine + ATP = L-methionyl-tRNA(Met) + AMP + diphosphate
- PheS, Phenylalanyl-tRNA synthetase alpha subunit (COG0016; EC 6.1.1.20): UW38_C0001G0307 (AKM80170.1, 335 aa)
  tRNA(Phe) + L-phenylalanine + ATP = L-phenylalanyl-tRNA(Phe) + AMP + diphosphate + H(+)
- PheT, Phenylalanyl-tRNA synthetase beta subunit (COG0072; EC 6.1.1.20): UW38_C0001G0305 (AKM80168.1, 832 aa)
  tRNA(Phe) + L-phenylalanine + ATP = L-phenylalanyl-tRNA(Phe) + AMP + diphosphate + H(+)
- ProS, Prolyl-tRNA synthetase (COG0442; EC 6.1.1.15): UW38_C0001G1001 (AKM80831.1, 413 aa)
  tRNA(Pro) + L-proline + ATP = L-prolyl-tRNA(Pro) + AMP + diphosphate
- SerS, Seryl-tRNA synthetase (COG0172; EC 6.1.1.11): UW38_C0001G1024 (AKM80854.1, 434 aa)
  (1) tRNA(Ser) + L-serine + ATP = L-seryl-tRNA(Ser) + AMP + diphosphate + H(+). (2) tRNA(Sec) + L-serine + ATP = L-seryl-tRNA(Sec) + AMP + diphosphate + H(+)
- TrpS, Tryptophanyl-tRNA synthetase (COG0180; EC 6.1.1.2): UW38_C0001G0166 (AKM80031.1, 374 aa)
  tRNA(Trp) + L-tryptophan + ATP = L-tryptophyl-tRNA(Trp) + AMP + diphosphate + H(+)
- TyrS, Tyrosyl-tRNA synthetase (COG0162; EC 6.1.1.1): UW38_C0001G0252 (AKM80115.1, 404 aa)
  tRNA(Tyr) + L-tyrosine + ATP = L-tyrosyl-tRNA(Tyr) + AMP + diphosphate + H(+)
- ThrS, Threonyl-tRNA synthetase (COG0441; EC 6.1.1.3): UW38_C0001G0907 (AKM80742.1, 603 aa)
  tRNA(Thr) + L-threonine + ATP = L-threonyl-tRNA(Thr) + AMP + diphosphate + H(+)
- ValS, Valyl-tRNA synthetase (COG0525; EC 6.1.1.9): UW38_C0001G0790 (AKM80630.1, 849 aa)
  tRNA(Val) + L-valine + ATP = L-valyl-tRNA(Val) + AMP + diphosphate
Not found in this genome: AsnS (COG0017), GlyS (COG0751), GlyQ (COG0752), LysS (COG1384), SepRS (COG2024)
